Glycerophospholipid metabolism in Actinomyces glycerinitolerans

Class: Membrane lipid metabolism. Proteins placed by automatic annotation (unreviewed entries).

Member: glycerol-3-phosphate dehydrogenase [NAD(P)(+)] (EC 1.1.1.94); glycerol-3-phosphate dehydrogenase (NAD(+)) (EC 1.1.1.8). Genes: gpsA (ACGLYG10_0282, A0A1M4RVT3)
  sn-glycerol 3-phosphate + NAD(+) = dihydroxyacetone phosphate + NADH + H(+) [RHEA:11092]
  sn-glycerol 3-phosphate + NADP(+) = dihydroxyacetone phosphate + NADPH + H(+) [RHEA:11096]
